glycolysis V (Pyrococcus) in Saccharina japonica
Subsystem of sjapgem S.japonica carotenoid curated, a genome-scale metabolic model of Saccharina japonica. It holds 6 reactions and 31 genes.

- 2-phospho-D-glycerate <=> H2O + phosphoenolpyruvate in the cytosol. enolase, encoded by (SJ17529) or (SJ13450) or (SJ08386).
- phosphoenolpyruvate + ADP + H+ => ATP + pyruvate in the cytosol. pyruvate kinase, encoded by (SJ13451) or (SJ17585) or (SJ18193) or (SJ18192).
- 2-phospho-D-glycerate <=> 3-phospho-D-glycerate in the cytosol. phosphoglycerate mutase, encoded by (SJ13678) or (SJ14916) or (SJ09590) or (SJ12497) or (SJ14704) or (SJ16156) or (SJ21024) or (SJ01345) or (SJ14984) or (SJ12299) or (SJ15529) or (SJ21685).
- β-D-fructose 1,6-bisphosphate <=> glycerone phosphate + D-glyceraldehyde 3-phosphate in the cytosol. fructose bisphosphate aldolase, encoded by (SJ22520) or (SJ13560) or (SJ12479) or (SJ21513) or (SJ17964).
- D-glyceraldehyde 3-phosphate <=> glycerone phosphate in the cytosol. triosephosphate isomerase, encoded by (SJ15388) or (SJ21027) or (SJ07665) or (SJ10351) or (SJ11011).
- D-glucopyranose 6-phosphate <=> β-D-fructofuranose 6-phosphate in the cytosol. phosphoglucose isomerase, encoded by (SJ08179) or (SJ00085).